thiamine diphosphate biosynthesis IV (eukaryotes)

Organism: Arabidopsis lyrata
Source: AlyrataCyc enzyme list, placed on PMN pathways by enzyme name (computationally predicted pathway/genome database)

Steps:
1. 4-methyl-5-(2-phosphooxyethyl)thiazole + 4-amino-2-methyl-5-(diphosphooxymethyl)pyrimidine + H+ => thiamine phosphate + diphosphate (EC 2.5.1.3; THI-P-SYN-RXN)
   enzyme: thiamine phosphate synthase, encoded by AL5G16180, AL1G34110, AL1G36500, AL8G17720
2. thiamine phosphate + H2O => thiamine + phosphate (EC 3.1.3.100; RXNQT-4191)
   no enzyme is linked to this step in the database
3. thiamine + ATP => H+ + thiamine diphosphate + AMP (EC 2.7.6.2; THIAMIN-PYROPHOSPHOKINASE-RXN)
   enzyme: thiamine pyrophosphokinase, encoded by AL6G30960, AL6G30950, AL4G43830, AL1G12300

Genes (8): AL5G16180, AL1G34110, AL1G36500, AL8G17720, AL6G30960, AL6G30950, AL4G43830, AL1G12300

Identifier: PWY-6908
Synonyms: thiamin diphosphate biosynthesis IV (eukaryotes); vitamin B1 biosynthesis IV (eukaryotes); thiamine diphosphate biosynthesis (plants)
Pathway class: Thiamine Diphosphate Biosynthesis
Part of: superpathway of thiamine diphosphate biosynthesis III (eukaryotes)
Linked pathways: 4-amino-2-methyl-5-(diphosphooxymethyl)pyrimidine -> 4-amino-2-methyl-5-diphosphomethylpyrimidine biosynthesis II; 4-methyl-5-(2-phosphooxyethyl)thiazole -> thiazole biosynthesis III (eukaryotes)
Evidence in the reference record: computational

Summary (from the reference record of this pathway):
General Background Thiamine diphosphate, also known as vitamin B1, is known to play a fundamental role in energy metabolism. It is an essential cofactor for a variety of enzymes such as transketolase, pyruvate dehydrogenase, pyruvate decarboxylase, and α-ketoglutarate dehydrogenase [PMID 15326535]. Its discovery followed from the original early research on the anti-beriberi factor found in rice bran. Beriberi, a neurological disease, was particularly prevalent in Asia, where the refining of rice resulted in the removal of the thiamine-containing husk. Thiamine is synthesized de novo by microorganisms, plants and some lower eukaryotes (e.g. Plasmodium), but not by higher eukaryotes, which must obtain it through their diet. About This Pathway Thiamine biosynthesis is composed of the separate formation of the pyrimidine and thiazole moieties, which are subsequently coupled to form thiamine phosphate (see thiamine diphosphate biosynthesis II (Bacillus)). This pathway describes the last part of the thiamine biosynthesis pathway in Staphylococcus aureus - the coupling of the two moieties of thiamine, the thiazole and the pyrimidine, forming thiamine phosphate, and its phosphorylation to the biologically active form, thiamine diphosphate. While most bacteria achieve this phosphorylation in a single step, catalyzed by thiamine monophosphate kinase (thiL) (see thiamine diphosphate biosynthesis II (Bacillus)), eukaryotes lack that enzyme and instead utilize a pathway where thiamine phosphate is first dephosphorylated to thiamine, which is then diphosphorylated to thiamine diphosphate (see superpathway of thiamine diphosphate biosynthesis III (eukaryotes)) [PMID 19888457]. The first step in this pathway is catalyzed in Arabidopsis by the TH1 gene product, a multifunctional, chloroplast-localized protein capable of catalyzing several sequential steps in thiamine (vitamin B1) biosynthesis [PMID 17174261, 16666289]. The next step, Thiamine phosphate phosphatase, has been detected in partially purified Arabidopsis extracts, and was associated with a low molecular weight (~10 kD) protein [PMID 16666289]. However, the exact identity of this enzyme is still not known. The last step in the pathway is catalyzed in Arabidopsis by two similar cytosolic proteins, TPK1 and TPK2 [PMID 17611796]. The subcellular compartmentalization of thiamine biosynthesis is a subject of on-going investigation. While the Arabidopsis proteins TH1, ThiC, and TH1, which catalyze the early parts of the pathway, all localize to the chloroplasts [PMID 18048325, 18332905, 17174261, 11575719], the downstream TPK1 and TPK2 enzymes are both cytosolic in Arabidopsis [PMID 17611796], suggesting that intermediates in the vitamin B1 biosynthesis pathway may need to be transported out of organelles for TPP synthesis to be completed.
